Kaposi sarcoma-associated herpesvirus infection - Sorex araneus (European shrew)
KEGG pathway sara05167
Organism: Sorex araneus (European shrew) (Eukaryotes > Animals > Mammals > Eulipotyphla)
Derived from the reference map by orthology, which does not show that the pathway is active here.
Class: Human Diseases > Infectious disease: viral

Kaposi sarcoma-associated herpesvirus (KSHV), also known as human herpesvirus 8 (HHV-8), is the most recently identified human tumor virus, and is associated with the pathogenesis of Kaposi's sarcoma (KS), primary effusion lymphoma (PEL), and Multicentric Castleman's disease (MCD). Like all other herpesviruses, KSHV displays two modes of life cycle, latency and lytic replication, which are characterized by the patterns of viral gene expression. Genes expressed in latency (LANA, v-cyclin, v-FLIP, Kaposins A, B and C and viral miRNAs) are mainly thought to facilitate the establishment of life long latency in its host and survival against the host innate, and adaptive immune surveillance mechanisms. Among the viral proteins shown to be expressed during lytic replication are potent signaling molecules such as vGPCR, vIL6, vIRFs, vCCLs, K1 and K15, which have been implicated experimentally in the angiogenic and inflammatory phenotype observed in KS lesions. Several of these latent viral and lytic proteins are known to transform host cells, linking KSHV with the development of severe human malignancies.

Interactions and regulation (reference wiring, genes placed by orthology)
  TLR3 activates TICAM1.
  TICAM1 activates TRAF3.
  TRAF3 activates the complex of TBK1 + IKBKE.
  The complex of TBK1 + IKBKE activates IRF7 and IRF3 by phosphorylation.
  IRF7 indirectly activates IRF7 and the complex of IRF7 + IRF3.
  IRF7 induces expression of 101549593 [IFNA].
  The complex of IRF7 + IRF3 activates EP300/CREBBP.
  EP300/CREBBP induces expression of IFNB1.
  IRF3 indirectly activates IRF3.
  IRF3 activates EP300/CREBBP.
  IFNB1/101549593 [IFNA] activates IFNAR1/IFNAR2.
  IFNAR1/IFNAR2 activates JAK1 and TYK2.
  JAK1 activates the complex of STAT2 + STAT1.
  The complex of STAT2 + STAT1 binds IRF9.
  IRF9 induces expression of IRF7 and EIF2AK2.
  TYK2 activates the complex of STAT2 + STAT1.
  FADD activates CASP8.
  CASP8 activates BID.
  BID activates BAX and BAK1.
  BAK1 indirectly activates 101558408 [CYC] group (101558408 [CYC], 101538879 [CYC], 101549686 [CYC], 101543860 [CYC]).
  101558408 [CYC] group indirectly activates BAX.
  101558408 [CYC] group activates CASP9.
  CASP9 activates CASP3.
  MAPK14 group (MAPK14, MAPK13, MAPK11, MAPK12) binds MAP2K6 and MAPKAPK2.
  MAPKAPK2 inhibits ZFP36 by phosphorylation.
  ZFP36 indirectly activates IL6 and CSF2.
  MAP2K6 binds MAPKAPK2.
  MAPK14 group activates MAPKAPK2 by phosphorylation.
  TNFRSF1A activates TRADD.
  TRADD activates TRAF2.
  TRAF2 activates CHUK/IKBKB/IKBKG.
  CHUK/IKBKB/IKBKG phosphorylates NFKBIA.
  NFKB1/RELA dissociates from NFKBIA.
  The complex of ATG14 + PIK3C3 + BECN1/BECN2 activates MAP1LC3B/MAP1LC3A.
  ATG3 activates MAP1LC3B/MAP1LC3A.
  TP53 induces expression of CDKN1A.
  CDKN1A inhibits CDK4/CDK6.
  CDK4/CDK6 phosphorylates RB1.
  RB1 dissociates from E2F1/E2F2.
  GNB1 group (GNB1, GNB2, GNB3, GNB4, GNB5, GNG2, GNG3, GNG11, GNG13, GNGT1) activates PIK3CG/PIK3R5/PIK3R6 and HRAS/KRAS/NRAS.
  HRAS/KRAS/NRAS activates RAF1.
  RAF1 activates MAP2K1/MAP2K2 by phosphorylation.
  MAP2K1/MAP2K2 activates MAPK3/MAPK1/101541587 [ERK] by phosphorylation.
  MAPK3/MAPK1/101541587 [ERK] activates HIF1A and FOS by phosphorylation.
  HIF1A induces expression of VEGFA, 101544994 [CXCL1_2_3]/101545791 [CXCL1_2_3] and FGF2.
  FOS induces expression of PDGFB, VEGFA, ANGPT2, 101544994 [CXCL1_2_3]/101545791 [CXCL1_2_3] and FGF2.
  PIK3CG/PIK3R5/PIK3R6 indirectly activates PREX1.
  PREX1 activates RAC1.
  RAC1 indirectly activates MAPK10/MAPK9/MAPK8.
  MAPK10/MAPK9/MAPK8 activates NFKB1/RELA.
  NFKB1/RELA induces expression of IL6, CXCL8, 101544994 [CXCL1_2_3]/101545791 [CXCL1_2_3] and FGF2.
  SYK activates HRAS/KRAS/NRAS, PIK3CB group (PIK3CB, PIK3CA, PIK3CD, PIK3R3, PIK3R1, PIK3R2) and PLCG2.
  PIK3CB group activates Phosphatidylinositol-3,4,5-trisphosphate.
  Phosphatidylinositol-3,4,5-trisphosphate activates AKT1/AKT2/AKT3.
  AKT1/AKT2/AKT3 indirectly activates MTOR.
  AKT1/AKT2/AKT3 activates CHUK/IKBKB/IKBKG by phosphorylation.
  NFKBIA dissociates from NFKB1/RELA.
  PLCG2 activates D-myo-Inositol 1,4,5-trisphosphate and Diacylglycerol.
  D-myo-Inositol 1,4,5-trisphosphate activates ITPR1/ITPR2/ITPR3.
  ITPR1/ITPR2/ITPR3 activates Calcium cation.
  Calcium cation activates CALM1 group (CALM1, CALML3, CALML5, CALML4, CALM2, CALM3, 101543973 [CALM]).
  CALM1 group binds PPP3CB group (PPP3CB, PPP3CC, PPP3CA, PPP3R1, PPP3R2).
  PPP3CB group activates NFATC1 group (NFATC1, NFATC2, NFATC3, NFATC4) by dephosphorylation.
  NFATC1 group induces expression of RCAN1, 101544994 [CXCL1_2_3]/101545791 [CXCL1_2_3] and FGF2.
  PLCG1 activates D-myo-Inositol 1,4,5-trisphosphate and Diacylglycerol.
  MAP2K4/MAP2K7 activates MAPK10/MAPK9/MAPK8.
  MAPK10/MAPK9/MAPK8 activates FOS by phosphorylation.
  IL6ST activates JAK2.
  JAK2 activates STAT3.
  GSK3B inhibits CTNNB1 by phosphorylation.
  CTNNB1 activates TCF7 group (TCF7, TCF7L1, TCF7L2, LEF1).
  TCF7 group induces expression of CREB1, CCND1 and MYC.

Genes
  C3 (101550718): complement C3 [K03990]
  101550987: complement C3-like [K03990]
  TLR3 (101552190): toll-like receptor 3 [K05401]
  TICAM1 (101557102): TIR domain-containing adapter molecule 1 [K05842]
  TRAF3 (101538970): TNF receptor-associated factor 3 isoform X1 [K03174]
  IKBKE (101552901): inhibitor of nuclear factor kappa-B kinase subunit epsilon [K07211; EC 2.7.11.10]
  TBK1 (101542553): serine/threonine-protein kinase TBK1 isoform X2 [K05410; EC 2.7.11.10]
  IRF7 (101545292): interferon regulatory factor 7 [K09447]
  101549593: interferon alpha [K05414]
  IRF3 (101542890): interferon regulatory factor 3 [K05411]
  EP300 (101542504): histone acetyltransferase p300 [K04498; EC 2.3.1.48]
  CREBBP (101558222): CREB-binding protein [K04498; EC 2.3.1.48]
  IFNB1 (101548268): interferon beta [K05415]
  IFNAR1 (101558656): interferon alpha/beta receptor 1 [K05130]
  IFNAR2 (101559190): interferon alpha/beta receptor 2 [K05131]
  JAK1 (101556525): tyrosine-protein kinase JAK1 [K11217; EC 2.7.10.2]
  TYK2 (101550098): non-receptor tyrosine-protein kinase TYK2 [K11219; EC 2.7.10.2]
  STAT1 (101554357): signal transducer and activator of transcription 1-alpha/beta [K11220]
  STAT2 (101550386): signal transducer and activator of transcription 2 [K11221]
  IRF9 (101556712): interferon regulatory factor 9 [K04693]
  EIF2AK2 (101542873): interferon-induced, double-stranded RNA-activated protein kinase [K16195; EC 2.7.11.1]
  MAPK14 (101536977): mitogen-activated protein kinase 14 isoform X1 [K04441; EC 2.7.11.24]
  MAPK13 (101537598): mitogen-activated protein kinase 13 [K04441; EC 2.7.11.24]
  MAPK11 (101554044): mitogen-activated protein kinase 11 [K04441; EC 2.7.11.24]
  MAPK12 (101545321): mitogen-activated protein kinase 12 [K04441; EC 2.7.11.24]
  MAPKAPK2 (101552098): MAP kinase-activated protein kinase 2 [K04443; EC 2.7.11.1]
  MAP2K6 (101542881): dual specificity mitogen-activated protein kinase kinase 6 [K04433; EC 2.7.12.2]
  ZFP36 (101551599): tristetraprolin [K15308]
  IL6 (101540363): interleukin-6 [K05405]
  CSF2 (101537997): granulocyte-macrophage colony-stimulating factor [K05427]
  CCR3 (101550176): C-C chemokine receptor type 3 [K04178]
  CCR5 (101553092): C-C chemokine receptor type 5 [K04180]
  CCR1 (101553361): C-C chemokine receptor type 1 [K04176]
  CCR4 (101555452): C-C chemokine receptor type 4 [K04179]
  CCR8 (101540315): C-C chemokine receptor type 8 [K04183]
  FADD (101537769): FAS-associated death domain protein [K02373]
  CASP8 (101543078): caspase-8 [K04398; EC 3.4.22.61]
  BID (101546492): BH3-interacting domain death agonist [K04726]
  BAX (101540951): apoptosis regulator BAX isoform X1 [K02159]
  BAK1 (101538133): bcl-2 homologous antagonist/killer [K14021]
  101558408: cytochrome c [K08738]
  101538879: cytochrome c [K08738]
  101549686: cytochrome c [K08738]
  101543860: cytochrome c [K08738]
  CASP9 (101537803): caspase-9 [K04399; EC 3.4.22.62]
  CASP3 (101539340): caspase-3 [K02187; EC 3.4.22.56]
  TNFRSF1A (101541261): tumor necrosis factor receptor superfamily member 1A [K03158]
  TRADD (101557571): tumor necrosis factor receptor type 1-associated DEATH domain protein [K03171]
  TRAF2 (101550002): TNF receptor-associated factor 2 [K03173; EC 2.3.2.27]
  CHUK (101538389): inhibitor of nuclear factor kappa-B kinase subunit alpha [K04467; EC 2.7.11.10]
  IKBKB (101540472): inhibitor of nuclear factor kappa-B kinase subunit beta [K07209; EC 2.7.11.10]
  IKBKG (101536840): NF-kappa-B essential modulator isoform X1 [K07210]
  NFKBIA (101556810): NF-kappa-B inhibitor alpha [K04734]
  NFKB1 (101549580): nuclear factor NF-kappa-B p105 subunit [K02580]
  RELA (101543163): transcription factor p65 [K04735]
  TP53 (101558045): cellular tumor antigen p53 isoform X1 [K04451]
  CDKN1A (101543917): cyclin-dependent kinase inhibitor 1 [K06625]
  CDK4 (101559274): cyclin-dependent kinase 4 [K02089; EC 2.7.11.22]
  CDK6 (101556590): cyclin-dependent kinase 6 [K02091; EC 2.7.11.22]
  RB1 (101548470): retinoblastoma-associated protein [K06618]
  E2F1 (101555654): transcription factor E2F1 [K17454]
  E2F2 (101544935): transcription factor E2F2 [K09389]
  101551523: HLA class I histocompatibility antigen, Cw-15 alpha chain-like [K06751]
  101539702: HLA class I histocompatibility antigen, B-48 alpha chain-like [K06751]
  101546686: HLA class I histocompatibility antigen, B-37 alpha chain-like [K06751]
  101541581: class I histocompatibility antigen, Gogo-B*0103 alpha chain-like [K06751]
  101545992: HLA class I histocompatibility antigen, A-24 alpha chain-like [K06751]
  101555446: patr class I histocompatibility antigen, A-2 alpha chain-like [K06751]
  101551788: patr class I histocompatibility antigen, A-2 alpha chain-like [K06751]
  101546424: HLA class I histocompatibility antigen, Cw-3 alpha chain-like [K06751]
  101541316: HLA class I histocompatibility antigen, B-13 alpha chain-like [K06751]
  101542112: patr class I histocompatibility antigen, A-108 alpha chain-like [K06751]
  101555963: patr class I histocompatibility antigen, A-108 alpha chain-like [K06751]
  101548018: patr class I histocompatibility antigen, A-126 alpha chain-like [K06751]
  101550657: BOLA class I histocompatibility antigen, alpha chain BL3-7-like [K06751]
  101553053: HLA class I histocompatibility antigen, A-30 alpha chain-like [K06751]
  101539305: popy Class I histocompatibility antigen, A-1 alpha chain-like [K06751]
  IFNGR1 (101546718): interferon gamma receptor 1 [K05132]
  ICAM1 (101549044): LOW QUALITY PROTEIN: intercellular adhesion molecule 1 [K06490]
  CD86 (101559128): T-lymphocyte activation antigen CD86 [K05413]
  UBA52 (101539364): ubiquitin-60S ribosomal protein L40 [K02927]
  UBC (101536941): polyubiquitin-C [K02927]
  RPS27A (101538261): ubiquitin-40S ribosomal protein S27a [K02977]
  101552443: ubiquitin-like [K02977]
  101558944: ubiquitin-40S ribosomal protein S27a-like [K02977]
  BECN1 (101557880): beclin-1 [K08334]
  BECN2 (101556389): beclin-2 [K08334]
  ATG14 (101543712): beclin 1-associated autophagy-related key regulator [K17889]
  PIK3C3 (101554294): phosphatidylinositol 3-kinase catalytic subunit type 3 [K00914; EC 2.7.1.137]
  ATG3 (101543645): ubiquitin-like-conjugating enzyme ATG3 [K08343]
  MAP1LC3B (101543261): microtubule-associated proteins 1A/1B light chain 3B [K10435]
  MAP1LC3A (101548940): microtubule-associated proteins 1A/1B light chain 3A [K10435]
  GNB1 (101542668): guanine nucleotide-binding protein G(I)/G(S)/G(T) subunit beta-1 isoform X1 [K04536]
  GNB2 (101556740): guanine nucleotide-binding protein G(I)/G(S)/G(T) subunit beta-2 [K04537]
  GNB3 (101547419): guanine nucleotide-binding protein G(I)/G(S)/G(T) subunit beta-3 [K07825]
  GNB4 (101556046): guanine nucleotide-binding protein subunit beta-4 [K04538]
  GNB5 (101542101): guanine nucleotide-binding protein subunit beta-5 [K04539]
  GNG2 (101537346): guanine nucleotide-binding protein G(I)/G(S)/G(O) subunit gamma-2 [K07826]
  GNG3 (101539394): guanine nucleotide-binding protein G(I)/G(S)/G(O) subunit gamma-3 [K04540]
  GNG11 (101558836): guanine nucleotide-binding protein G(I)/G(S)/G(O) subunit gamma-11 [K04546]
  GNG13 (101548469): guanine nucleotide-binding protein G(I)/G(S)/G(O) subunit gamma-13 [K04547]
  GNGT1 (101558565): guanine nucleotide-binding protein G(T) subunit gamma-T1 [K04548]
  HRAS (101546777): GTPase HRas [K02833]
  KRAS (101557531): GTPase KRas isoform X1 [K07827]
  NRAS (101559343): GTPase NRas [K07828]
  RAF1 (101545329): RAF proto-oncogene serine/threonine-protein kinase isoform X1 [K04366; EC 2.7.11.1]
  MAP2K1 (101550720): dual specificity mitogen-activated protein kinase kinase 1 [K04368; EC 2.7.12.2]
  MAP2K2 (101555057): dual specificity mitogen-activated protein kinase kinase 2 [K04369; EC 2.7.12.2]
  MAPK3 (101559341): mitogen-activated protein kinase 3 isoform X1 [K04371; EC 2.7.11.24]
  101541587: mitogen-activated protein kinase 1-like [K04371; EC 2.7.11.24]
  MAPK1 (101545848): mitogen-activated protein kinase 1 isoform X1 [K04371; EC 2.7.11.24]
  HIF1A (101538909): hypoxia-inducible factor 1-alpha isoform X1 [K08268]
  FOS (101545059): proto-oncogene c-Fos isoform X1 [K04379]
  PIK3CG (101539743): phosphatidylinositol 4,5-bisphosphate 3-kinase catalytic subunit gamma isoform [K21289; EC 2.7.1.153]
  PIK3R5 (101551468): phosphoinositide 3-kinase regulatory subunit 5 [K21290]
  PIK3R6 (101537808): LOW QUALITY PROTEIN: phosphoinositide 3-kinase regulatory subunit 6 [K21290]
  PIK3CB (101542917): phosphatidylinositol 4,5-bisphosphate 3-kinase catalytic subunit beta isoform isoform X1 [K00922; EC 2.7.1.153]
  PIK3CA (101556597): phosphatidylinositol 4,5-bisphosphate 3-kinase catalytic subunit alpha isoform [K00922; EC 2.7.1.153]
  PIK3CD (101548304): phosphatidylinositol 4,5-bisphosphate 3-kinase catalytic subunit delta isoform [K00922; EC 2.7.1.153]
  PIK3R3 (101547106): phosphatidylinositol 3-kinase regulatory subunit gamma isoform X1 [K02649]
  PIK3R1 (101541868): phosphatidylinositol 3-kinase regulatory subunit alpha isoform X1 [K02649]
  PIK3R2 (101540938): phosphatidylinositol 3-kinase regulatory subunit beta [K02649]
  AKT1 (101543096): RAC-alpha serine/threonine-protein kinase isoform X1 [K04456; EC 2.7.11.1]
  AKT2 (101559009): RAC-beta serine/threonine-protein kinase isoform X2 [K04456; EC 2.7.11.1]
  AKT3 (101543371): RAC-gamma serine/threonine-protein kinase isoform X1 [K04456; EC 2.7.11.1]
  MTOR (101554656): LOW QUALITY PROTEIN: serine/threonine-protein kinase mTOR [K07203; EC 2.7.11.1]
  PREX1 (101550798): phosphatidylinositol 3,4,5-trisphosphate-dependent Rac exchanger 1 protein [K12365]
  RAC1 (101557373): ras-related C3 botulinum toxin substrate 1 [K04392]
  MAPK10 (101538553): mitogen-activated protein kinase 10 isoform X1 [K04440; EC 2.7.11.24]
  MAPK9 (101556557): mitogen-activated protein kinase 9 isoform X1 [K04440; EC 2.7.11.24]
  MAPK8 (101556063): mitogen-activated protein kinase 8 isoform X1 [K04440; EC 2.7.11.24]
  101540882: cell surface glycoprotein CD200 receptor 1-like [K21668]
  CD200R1 (101544946): cell surface glycoprotein CD200 receptor 2 [K21668]
  SYK (101551795): tyrosine-protein kinase SYK isoform X1 [K05855; EC 2.7.10.2]
  SRC (101559065): proto-oncogene tyrosine-protein kinase Src isoform X2 [K05704; EC 2.7.10.2]
  HCK (101556901): tyrosine-protein kinase HCK [K08893; EC 2.7.10.2]
  LYN (101544577): tyrosine-protein kinase Lyn isoform X2 [K05854; EC 2.7.10.2]
  MAP2K4 (101542924): dual specificity mitogen-activated protein kinase kinase 4 [K04430; EC 2.7.12.2]
  MAP2K7 (101554595): dual specificity mitogen-activated protein kinase kinase 7 isoform X1 [K04431; EC 2.7.12.2]
  PLCG2 (101554088): LOW QUALITY PROTEIN: 1-phosphatidylinositol 4,5-bisphosphate phosphodiesterase gamma-2 [K05859; EC 3.1.4.11]
  PLCG1 (101545860): 1-phosphatidylinositol 4,5-bisphosphate phosphodiesterase gamma-1 isoform X2 [K01116; EC 3.1.4.11]
  ITPR1 (101556467): inositol 1,4,5-trisphosphate receptor type 1 isoform X1 [K04958]
  ITPR2 (101556630): inositol 1,4,5-trisphosphate receptor type 2 [K04959]
  ITPR3 (101555935): inositol 1,4,5-trisphosphate receptor type 3 [K04960]
  CALM1 (101554401): calmodulin isoform X1 [K02183]
  CALML3 (101552535): calmodulin-like protein 3 [K02183]
  CALML5 (101545302): calmodulin-like protein 5 [K02183]
  CALML4 (101546941): calmodulin-like protein 4 [K02183]
  CALM2 (101541555): calmodulin [K02183]
  101543973: calmodulin-like [K02183]
  CALM3 (101559307): calmodulin [K02183]
  PPP3CB (101557366): serine/threonine-protein phosphatase 2B catalytic subunit beta isoform isoform X1 [K04348; EC 3.1.3.16]
  PPP3CC (101558512): serine/threonine-protein phosphatase 2B catalytic subunit gamma isoform [K04348; EC 3.1.3.16]
  PPP3CA (101555223): serine/threonine-protein phosphatase 2B catalytic subunit alpha isoform [K04348; EC 3.1.3.16]
  PPP3R1 (101556800): calcineurin subunit B type 1 [K06268]
  PPP3R2 (101541742): calcineurin subunit B type 2 [K06268]
  NFATC1 (101554287): nuclear factor of activated T-cells, cytoplasmic 1 [K04446]
  NFATC2 (101555053): nuclear factor of activated T-cells, cytoplasmic 2 [K17332]
  NFATC3 (101549236): nuclear factor of activated T-cells, cytoplasmic 3 isoform X1 [K17333]
  NFATC4 (101538630): nuclear factor of activated T-cells, cytoplasmic 4 isoform X1 [K17334]
  CXCL8 (101559441): interleukin-8 [K10030]
  PTGS2 (101543763): prostaglandin G/H synthase 2 [K11987; EC 1.14.99.1]
  101544994: C-X-C motif chemokine 1/2/3 [K05505]
  101545791: C-X-C motif chemokine 1/2/3 [K05505]
  RCAN1 (101556217): calcipressin-1 [K17901]
  FGF2 (101555369): fibroblast growth factor 2 [K18497]
  VEGFA (101548477): vascular endothelial growth factor A isoform X3 [K05448]
  PDGFB (101547238): platelet-derived growth factor subunit B [K17386]
  ANGPT2 (101556671): angiopoietin-2 [K05466]
  IL6ST (101551921): interleukin-6 receptor subunit beta [K05060]
  JAK2 (101550196): tyrosine-protein kinase JAK2 [K04447; EC 2.7.10.2]
  STAT3 (101552896): signal transducer and activator of transcription 3 isoform X1 [K04692]
  GSK3B (101536841): glycogen synthase kinase-3 beta isoform X1 [K03083; EC 2.7.11.26]
  CTNNB1 (101538379): catenin beta-1 [K02105]
  TCF7 (101540913): transcription factor 7 [K02620]
  TCF7L1 (101550691): transcription factor 7-like 1 [K04490]
  TCF7L2 (101546297): transcription factor 7-like 2 isoform X2 [K04491]
  LEF1 (101547696): lymphoid enhancer-binding factor 1 isoform X1 [K04492]
  CREB1 (101552417): cyclic AMP-responsive element-binding protein 1 isoform X1 [K05870]
  CCND1 (101555422): G1/S-specific cyclin-D1 [K04503]
  MYC (101541387): myc proto-oncogene protein [K04377]

Compounds on the reference map, across all species
Calcium cation; Diacylglycerol; Phosphatidylethanolamine; D-myo-Inositol 1,4,5-trisphosphate; Phosphatidylinositol-3,4,5-trisphosphate

Related pathways
  MAPK signaling pathway; NF-kappa B signaling pathway; Cell cycle; p53 signaling pathway; Autophagy - animal; Endocytosis; PI3K-Akt signaling pathway; Apoptosis; Wnt signaling pathway; Complement and coagulation cascades; Toll-like receptor signaling pathway; JAK-STAT signaling pathway; Natural killer cell mediated cytotoxicity; TNF signaling pathway
